geranyl diphosphate biosynthesis

Organism: Phaseolus vulgaris
Source: CommonbeanCyc enzyme list, placed on PMN pathways by enzyme name (computationally predicted pathway/genome database)

Identifier: PWY-5122
Synonyms: GPP biosynthesis
Pathway class: All-trans Polyprenyl Diphosphate Biosynthesis
Linked pathways: 3-methylbut-3-en-1-yl diphosphate -> methylerythritol phosphate pathway I
Evidence in the reference record: experimental

Summary (from the reference record of this pathway):
General Information: geranyl diphosphate (geranyl pyrophosphate, GPP) is the universal precursor of several classes of compounds, including the monoterpenes, a diverse group of compounds crucial for numerous biological roles. In plants monoterpenes are involved in defence against herbivores and pathogens, allelopathic interactions and pollination. Monoterpenes are also amongst the most important constituents of flavorings and fragrances for human consumption and can serve as therapeutic agents in human medicine (for review see [PMID 11069698]). GPP is produced by geranyl pyrophosphate synthases which catalyze the condensation of 3-methylbut-3-en-1-yl diphosphate (isopentenyl pyrophosphate, IPP) with prenyl diphosphate (dimethylallyl pyrophosphate, DMAPP) following a head-to-tail mechanism. In plants GPP is synthesized in plastids; IPP and DMAPP originate from the methylerythritol phosphate pathway I.

Reactions in order:
1. prenyl diphosphate + 3-methylbut-3-en-1-yl diphosphate => geranyl diphosphate + diphosphate (EC 2.5.1.1; GPPSYN-RXN)
   enzyme: geranyl diphosphate synthase, encoded by Phvul.003G239100, Phvul.008G268200, Phvul.003G251500, Phvul.008G268100, Phvul.006G136300

Genes (5): Phvul.003G239100, Phvul.008G268200, Phvul.003G251500, Phvul.008G268100, Phvul.006G136300
